Organism: Mus musculus
Source: Rat Genome Database disease ontology annotations
Evidence codes: ISO sequence orthology

Genes annotated directly (1):
- Esrp1 (epithelial splicing regulatory protein 1): ISO from OMIM; ISO from ClinVar PMID:25741868

Disease: autosomal recessive nonsyndromic deafness 109
An autosomal recessive nonsyndromic deafness characterized by bilateral congenital severe to profound sensorineural hearing loss and vestibular dysplasia without balance or movement issues that has material basis in homozygous or compound heterozygous mutation in the ESRP1 gene on chromosome 8q22.1.
Identifier: DOID:0111639
Synonyms: autosomal recessive deafness-109; DFNB109; ESRP1-related condition; HEARING LOSS, AUTOSOMAL RECESSIVE 109
Parent terms: is a autosomal recessive nonsyndromic deafness
